Rickettsia conorii str. Malish 7

Carbohydrate-active enzymes of this genome, by CAZy family (locus or protein name [GenBank protein]).
Taxonomy ID: 272944
Lineage: cellular organisms; Bacteria; Pseudomonadati; Pseudomonadota; Alphaproteobacteria; Rickettsiales; Rickettsiaceae; Rickettsieae; Rickettsia; spotted fever group; Rickettsia conorii
Glycoside Hydrolases (GH) in 4 proteins; GlycosylTransferases (GT) in 13 proteins; Carbohydrate Esterases (CE) in 1 proteins

GH3 (1): RC1086 [AAL03624.1]
GH23 (1): slt [AAL03085.1]
GH24 (1): RC1298 (fragment) [AAL03836.1]
GHnc (1): RC0686 [AAL03224.1]
GT2 (2): LgtD [AAL03161.1]; LgtF [AAL02830.1]
GT2+GT2 (1): RC0461 [AAL02999.1]
GT4 (2): CapM2 [AAL03113.1]; CapM1 [AAL03003.1]
GT10 (1): RC1059 (fragment) [AAL03597.1]
GT19 (1): LpxB [AAL02978.1]
GT28 (1): MurG [AAL03100.1]
GT30 (1): KdtA [AAL02656.1]
GT51 (2): penicillin-binding protein 1a (MrcA) [AAL03783.1]; PbpC [AAL02787.1]
GT119 (2): RC0376 (RodA) [AAL02914.1]; RC0561 (FtsW) [AAL03099.1]
CE11 (1): LpxC [AAL02877.1]